Citric Acid Cycle in Fabibacter misakiensis SK 8
Subsystem of EMBL GEMs Fabibacter misakiensis SK 8, a genome-scale metabolic model of Fabibacter misakiensis SK 8. It holds 11 reactions and 14 genes.
The model file names no subsystems; reactions are grouped by the subsystem or pathway that their identifiers have in BiGG, VMH, KEGG or MetaCyc, so a group may be only a fragment of its pathway.

reaction | equation | compartment | EC | gene rule | PMID
AKGDb: Oxoglutarate dehydrogenase (dihydrolipoamide S-succinyltransferase) | CoA + S Succinyldihydrolipoamide → Succinyl-CoA + Dihydrolipoamide | cytosol | 2.3.1.61 | WP_069834854.1 or WP_069835205.1 | -
SUCOAS: Succinyl-CoA synthetase (ADP-forming) | ATP + CoA + Succinate ⇌ ADP + Phosphate + Succinyl-CoA | cytosol | 6.2.1.5 | WP_069833729.1 and WP_069836698.1 | -
FUM: Fumarase | Fumarate + H2O ⇌ L-Malate | cytosol | 4.2.1.2 | WP_069834241.1 | -
MDH: Malate dehydrogenase | L-Malate + NAD+ ⇌ H+ + NADH + Oxaloacetate | cytosol | 1.1.1.37 | WP_069835068.1 or WP_069836540.1 | -
CS: Citrate synthase | Acetyl-CoA + H2O + Oxaloacetate → Citrate + CoA + H+ | cytosol | 2.3.3.3 | WP_069836333.1 | -
ACONT: Aconitase | Citrate ⇌ Isocitrate | cytosol | 4.2.1.3 | WP_069836442.1 or WP_069837121.1 | -
ACONTb: Aconitase (half-reaction B, Isocitrate hydro-lyase) | Cis-Aconitate + H2O ⇌ Isocitrate | cytosol | 4.2.1.3 | WP_069836442.1 | -
ICDHyr: Isocitrate dehydrogenase (NADP) | Isocitrate + NADP+ ⇌ 2-Oxoglutarate + CO2 + NADPH | cytosol | 1.1.1.42 | WP_069833778.1 | -
AKGDH: 2-Oxogluterate dehydrogenase | 2-Oxoglutarate + CoA + NAD+ → CO2 + NADH + Succinyl-CoA | cytosol | 2.3.1.61 | WP_069834853.1 and WP_069834854.1 and WP_069834855.1 | -
OXGDC: 2 oxoglutarate decarboxylase | 2-Oxoglutarate + H+ → CO2 + Succinic semialdehyde | cytosol | 4.1.1.71 | WP_069836571.1 | -
ACONTa: Aconitase (half-reaction A, Citrate hydro-lyase) | Citrate ⇌ Cis-Aconitate + H2O | cytosol | 4.2.1.3 | WP_069836442.1 | -